MapMan bin: Cell cycle organisation > mitosis and meiosis > meiotic recombination > meiotic crossover > class I interference-sensitive crossover pathway > transverse filament protein of synaptonemal complex (ZYP1/ZIP1)
Species: Aegilops tauschii
Database: MapMan bin assignment (PLAZA 5.0)
Identifier: 13.3.5.5.1.3
Parent bin: Cell cycle organisation > mitosis and meiosis > meiotic recombination > meiotic crossover > class I interference-sensitive crossover pathway

Genes assigned to this bin (1):
- AET2Gv20724800
